A KEGG organism pathway
Organism: Parabacteroides goldsteinii (Prokaryotes > Bacteria > Bacteroidota > Parabacteroides)
The steps and any description are KEGG's general ones. This genome's genes are matched to them by orthology.

Reaction sequence 1:
Step 1: Acetyl-CoA <=> Acetyl phosphate. Acetyl-CoA + Orthophosphate <=> CoA + Acetyl phosphate (R00230, EC 2.3.1.8). Catalysed by phosphate acetyltransferase: pta (K6V26_25070).
Step 2: Acetyl phosphate <=> Acetate. ATP + Acetate <=> ADP + Acetyl phosphate (R00315, EC 2.7.2.1). Catalysed by acetate kinase: K6V26_25075.

Reaction sequence 2 (genes listed for only part of it):
Step 1: Acetyl-CoA => Pyruvate. 2 Reduced ferredoxin + Acetyl-CoA + CO2 + 2 H+ <=> 2 Oxidized ferredoxin + Pyruvate + CoA (R01196, EC 1.2.7.1, 1.2.7.11). Catalysed by 2-oxoglutarate/2-oxoacid ferredoxin oxidoreductase subunit alpha: K6V26_06585, K6V26_21265; 2-oxoglutarate/2-oxoacid ferredoxin oxidoreductase subunit beta: K6V26_06575, K6V26_21260; pyruvate-ferredoxin/flavodoxin oxidoreductase: nifJ (K6V26_12675). Alternatively: Pyruvate + CoA + Oxidized flavodoxin <=> Acetyl-CoA + CO2 + Reduced flavodoxin (R10866, EC 1.2.8.1). Catalysed by pyruvate-ferredoxin/flavodoxin oxidoreductase: nifJ.
Step 2: Pyruvate => Phosphoenolpyruvate. ATP + Pyruvate + Orthophosphate <=> AMP + Phosphoenolpyruvate + Diphosphate (R00206, EC 2.7.9.1). Catalysed by pyruvate, orthophosphate dikinase: ppdK (K6V26_09650).
Step 3: Phosphoenolpyruvate => Oxaloacetate. Reaction R00345. No gene is listed for this step.
Alternative to steps 2-3: Pyruvate => Oxaloacetate. ATP + Pyruvate + HCO3- <=> ADP + Orthophosphate + Oxaloacetate (R00344, EC 6.4.1.1). Catalysed by pyruvate carboxylase subunit B: K6V26_19905.
Step 4: Oxaloacetate => (S)-Malate. (S)-Malate + NAD+ <=> Oxaloacetate + NADH + H+ (R00342, EC 1.1.1.37). Catalysed by malate dehydrogenase: mdh (K6V26_02025), K6V26_08230.
Step 5: (S)-Malate <=> Fumarate. (S)-Malate <=> Fumarate + H2O (R01082, EC 4.2.1.2). Catalysed by fumarate hydratase, class I: K6V26_21040; fumarate hydratase, class II: fumC (K6V26_27795).
Step 6: Fumarate <=> Succinate. Quinone + Succinate <=> Hydroquinone + Fumarate (R02164, EC 1.3.5.1). Catalysed by succinate dehydrogenase flavoprotein subunit: K6V26_23210; succinate dehydrogenase iron-sulfur subunit: K6V26_23215; succinate dehydrogenase cytochrome b subunit: K6V26_23205.
Step 7: Succinate => Succinyl-CoA. ATP + Succinate + CoA <=> ADP + Orthophosphate + Succinyl-CoA (R00405, EC 6.2.1.5). Catalysed by succinyl-CoA synthetase alpha subunit: sucD (K6V26_10010); succinyl-CoA synthetase beta subunit: sucC (K6V26_10015).
Step 8: Succinyl-CoA => 2-Oxoglutarate. 2 Reduced ferredoxin + Succinyl-CoA + CO2 + 2 H+ <=> 2 Oxidized ferredoxin + 2-Oxoglutarate + CoA (R01197, EC 1.2.7.11, 1.2.7.3). Catalysed by 2-oxoglutarate/2-oxoacid ferredoxin oxidoreductase subunit alpha: K6V26_06585, K6V26_21265; 2-oxoglutarate/2-oxoacid ferredoxin oxidoreductase subunit beta: K6V26_06575, K6V26_21260; 2-oxoglutarate ferredoxin oxidoreductase subunit delta: K6V26_06590; 2-oxoglutarate ferredoxin oxidoreductase subunit gamma: K6V26_06570.
Step 9: 2-Oxoglutarate => Isocitrate. Isocitrate + NADP+ <=> 2-Oxoglutarate + CO2 + NADPH + H+ (R00267, EC 1.1.1.42). Catalysed by isocitrate dehydrogenase: icd (K6V26_07080).
Step 10: Isocitrate => cis-Aconitate. Isocitrate <=> cis-Aconitate + H2O (R01900, EC 4.2.1.3). Catalysed by aconitate hydratase: K6V26_07075.
Step 11: cis-Aconitate => Citrate. Citrate <=> cis-Aconitate + H2O (R01325, EC 4.2.1.3). Catalysed by aconitate hydratase: K6V26_07075.
Step 12: Citrate => (3S)-Citryl-CoA. Reaction R01322. No gene is listed for this step.
Step 13: (3S)-Citryl-CoA => Oxaloacetate + Acetyl-CoA. Reaction R00354. No gene is listed for this step.

Further reactions:
Acetyl-CoA => Malonyl-CoA. ATP + Acetyl-CoA + HCO3- <=> ADP + Orthophosphate + Malonyl-CoA (R00742, EC 6.4.1.2). Catalysed by acetyl-CoA carboxylase, biotin carboxylase subunit: accC (K6V26_08610), accC (K6V26_19750).
(S)-Methylmalonyl-CoA => (R)-Methylmalonyl-CoA. (R)-Methylmalonyl-CoA <=> (S)-Methylmalonyl-CoA (R02765, EC 5.1.99.1). Catalysed by methylmalonyl-CoA/ethylmalonyl-CoA epimerase: mce (K6V26_03875).
(R)-Methylmalonyl-CoA <=> Succinyl-CoA (R00833, EC 5.4.99.2). Catalysed by methylmalonyl-CoA mutase: mutA (K6V26_27965), scpA (K6V26_27970).
Formate + Tetrahydrofolate => 10-Formyltetrahydrofolate. Tetrahydrofolate + Formate + ATP <=> ADP + Orthophosphate + 10-Formyltetrahydrofolate (R00943, EC 6.3.4.3). Catalysed by formate--tetrahydrofolate ligase: K6V26_07000.
10-Formyltetrahydrofolate => 5,10-Methenyltetrahydrofolate. 5,10-Methenyltetrahydrofolate + H2O <=> 10-Formyltetrahydrofolate + H+ (R01655, EC 3.5.4.9). Catalysed by methylenetetrahydrofolate dehydrogenase (NADP+) / methenyltetrahydrofolate cyclohydrolase: folD (K6V26_01000); methenyltetrahydrofolate cyclohydrolase: K6V26_18335.
5,10-Methenyltetrahydrofolate => 5,10-Methylenetetrahydrofolate. 5,10-Methylenetetrahydrofolate + NADP+ <=> 5,10-Methenyltetrahydrofolate + NADPH (R01220, EC 1.5.1.5). Catalysed by methylenetetrahydrofolate dehydrogenase (NADP+) / methenyltetrahydrofolate cyclohydrolase: folD.
5,10-Methylenetetrahydrofolate => 5-Methyltetrahydrofolate. 5-Methyltetrahydrofolate + NAD+ <=> 5,10-Methylenetetrahydrofolate + NADH + H+ (R07168, EC 1.5.1.54). Catalysed by methylenetetrahydrofolate reductase (NADH): metF (K6V26_12690).
Acetate => Acetyl-CoA. ATP + Acetate + CoA <=> AMP + Diphosphate + Acetyl-CoA (R00235, EC 6.2.1.1). Catalysed by acetyl-CoA synthetase: K6V26_00890.

Name of this pathway: Carbon fixation pathways in prokaryotes - Parabacteroides goldsteinii
KEGG pathway pgol00720
Class: Metabolism > Energy metabolism

Modules complete in this genome:
Phosphate acetyltransferase-acetate kinase pathway, acetyl-CoA => acetate (M00579)
